MapMan bin: Polyamine metabolism > polyamine degradation > FAD-dependent polyamine oxidase activities > cytosolic polyamine oxidase (PAO1)
Species: Beta vulgaris
Database: MapMan bin assignment (PLAZA 5.0)
Identifier: 8.5.2.1
Parent bin: Polyamine metabolism > polyamine degradation > FAD-dependent polyamine oxidase activities

Genes assigned to this bin (2):
- EL10Ac2g04354
- EL10Ac7g18110
